Organism: Erigeron canadensis
Source: MapMan bin assignment (PLAZA 5.0)

Genes assigned to this bin (1):
- ECA234G1945

MapMan bin: Protein homeostasis > ubiquitin-proteasome system > ubiquitin-fold protein deconjugation > RUB deconjugation > COP9 signalosome complex > component CSN1
Identifier: 19.2.3.3.1.1
Parent bin: Protein homeostasis > ubiquitin-proteasome system > ubiquitin-fold protein deconjugation > RUB deconjugation > COP9 signalosome complex
